# Nicotinate and nicotinamide metabolism - Orrella dioscoreae
KEGG pathway odi00760
Organism: Orrella dioscoreae (Prokaryotes > Bacteria > Betaproteobacteria > Orrella)
Derived from the reference map by orthology, which does not show that the pathway is active here.
Class: Metabolism > Metabolism of cofactors and vitamins

Nicotinate degradation, nicotinate => fumarate (module M00622, complete in this genome)
1. Nicotinate => 6-Hydroxynicotinate. Nicotinate + H2O + 2 Ferricytochrome <=> 6-Hydroxynicotinate + 2 Ferrocytochrome + 2 H+ (R09473, EC 1.17.2.1). Catalysed by nicotinate dehydrogenase subunit A: ODI_R3894; nicotinate dehydrogenase subunit B: ODI_R3893, ODI_R3900.
2. 6-Hydroxynicotinate => 2,5-Dihydroxypyridine. 6-Hydroxynicotinate + NADH + Oxygen + H+ <=> 2,5-Dihydroxypyridine + NAD+ + CO2 + H2O (R08764, EC 1.14.13.114). Catalysed by 6-hydroxynicotinate 3-monooxygenase: ODI_R3895.
3. 2,5-Dihydroxypyridine => N-Formylmaleamic acid. 2,5-Dihydroxypyridine + Oxygen <=> N-Formylmaleamic acid (R09125, EC 1.13.11.9). Catalysed by 2,5-dihydroxypyridine 5,6-dioxygenase: ODI_R3898.
4. N-Formylmaleamic acid => Maleamate. N-Formylmaleamic acid + H2O <=> Maleamate + Formate (R09126, EC 3.5.1.106). Catalysed by N-formylmaleamate deformylase: ODI_R3897.
5. Maleamate => Maleic acid. Maleic acid + Ammonia <=> Maleamate + H2O (R03540, EC 3.5.1.107). Catalysed by maleamate amidohydrolase: ODI_R3899.
6. Maleic acid <=> Fumarate (R01087, EC 5.2.1.1). Catalysed by maleate isomerase: ODI_R2533, ODI_R3896.

NAD biosynthesis, aspartate => quinolinate => NAD (module M00115, partly present)
1. L-Aspartate => Iminoaspartate. L-Aspartate + NAD+ <=> Iminoaspartate + NADH + H+ (R07410, EC 1.4.1.21). Catalysed by aspartate dehydrogenase: ODI_R3090. Alternatively: L-Aspartate + NADP+ <=> Iminoaspartate + NADPH + H+ (R07407, EC 1.4.1.21). Catalysed by aspartate dehydrogenase: ODI_R3090.
2. Iminoaspartate => Quinolinate. Reaction R04292. No gene is listed for this step.
3. Quinolinate => Nicotinate D-ribonucleotide. Nicotinate D-ribonucleotide + Diphosphate + CO2 <=> Quinolinate + 5-Phospho-alpha-D-ribose 1-diphosphate (R03348, EC 2.4.2.19). Catalysed by nicotinate-nucleotide pyrophosphorylase (carboxylating): ODI_R3462.
4. Nicotinate D-ribonucleotide <=> Deamino-NAD+. ATP + Nicotinate D-ribonucleotide <=> Diphosphate + Deamino-NAD+ (R03005, EC 2.7.7.18). Catalysed by nicotinate-nucleotide adenylyltransferase: ODI_R1665.
5. Deamino-NAD+ => NAD+. ATP + Deamino-NAD+ + L-Glutamine + H2O <=> AMP + Diphosphate + NAD+ + L-Glutamate (R00257, EC 6.3.5.1). Catalysed by NAD+ synthase (glutamine-hydrolysing): ODI_R2092.

Further reactions
Succinate semialdehyde => Succinate. Succinate semialdehyde + NAD+ + H2O <=> Succinate + NADH + H+ (R00713, EC 1.2.1.16). Catalysed by succinate-semialdehyde dehydrogenase / glutarate-semialdehyde dehydrogenase: ODI_R0165, ODI_R4239.
Succinate semialdehyde => Succinate. Succinate semialdehyde + NADP+ + H2O <=> Succinate + NADPH + H+ (R00714, EC 1.2.1.16, 1.2.1.79). Catalysed by succinate-semialdehyde dehydrogenase / glutarate-semialdehyde dehydrogenase: ODI_R0165, ODI_R4239.
(2R,3S)-2,3-Dimethylmalate <=> Propanoate + Pyruvate (R01355, EC 4.1.3.32). Catalysed by 2,3-dimethylmalate lyase: ODI_R0009.
Nicotinate D-ribonucleotide <=> Nicotinate. Nicotinate D-ribonucleotide + Diphosphate + ADP + Orthophosphate <=> Nicotinate + 5-Phospho-alpha-D-ribose 1-diphosphate + ATP + H2O + H+ (R01724, EC 6.3.4.21). Catalysed by nicotinate phosphoribosyltransferase: ODI_R1402.
Nicotinate D-ribonucleotide => Nicotinate D-ribonucleoside. Nicotinate D-ribonucleotide + H2O <=> Nicotinate D-ribonucleoside + Orthophosphate (R03346, EC 3.1.3.5). Catalysed by 5'-nucleotidase: ODI_R2205; 5'/3'-nucleotidase: ODI_R2082; 5'-nucleotidase / UDP-sugar diphosphatase: ODI_R0363.
Deamino-NAD+ => Nicotinate D-ribonucleotide. Deamino-NAD+ + H2O <=> AMP + Nicotinate D-ribonucleotide (R03004, EC 3.6.1.22). Catalysed by NAD+ diphosphatase: ODI_R3730.
NAD+ => Nicotinamide D-ribonucleotide. NAD+ + H2O <=> AMP + Nicotinamide D-ribonucleotide (R00103, EC 3.6.1.22). Catalysed by NAD+ diphosphatase: ODI_R3730.
Nicotinamide D-ribonucleotide <=> NAD+. ATP + Nicotinamide D-ribonucleotide <=> Diphosphate + NAD+ (R00137, EC 2.7.7.18). Catalysed by nicotinate-nucleotide adenylyltransferase: ODI_R1665.
NAD+ => NADP+. ATP + NAD+ <=> ADP + NADP+ (R00104, EC 2.7.1.23). Catalysed by NAD+ kinase: ODI_R1122.
Nicotinamide D-ribonucleotide => Nicotinate D-ribonucleotide. Nicotinamide D-ribonucleotide + H2O <=> Nicotinate D-ribonucleotide + Ammonia (R02322, EC 3.5.1.42). Catalysed by nicotinamide-nucleotide amidase: ODI_R3660.
Nicotinamide D-ribonucleotide => Nicotinamide-beta-riboside. Nicotinamide D-ribonucleotide + H2O <=> Nicotinamide-beta-riboside + Orthophosphate (R02323, EC 3.1.3.5). Catalysed by 5'-nucleotidase: ODI_R2205; 5'/3'-nucleotidase: ODI_R2082; 5'-nucleotidase / UDP-sugar diphosphatase: ODI_R0363.

Compounds on the reference map, across all species
NAD+; NADP+; Pyruvate; Succinate; L-Aspartate; Glycerone phosphate; Fumarate; Nicotinamide; Propanoate; Succinate semialdehyde; Nicotinate; 4-Aminobutanoate; Nicotinamide D-ribonucleotide; Nicotine; Deamino-NAD+; 2,3-Dimethylmaleate; 6-Hydroxynicotinate; (S)-6-Hydroxynicotine; 2,5-Dihydroxypyridine; Nicotinate D-ribonucleotide; 6-Hydroxypseudooxynicotine; Maleic acid; Maleamate; Methylitaconate; 1-Methylnicotinamide; 2-Methyleneglutarate; (R)-6-Hydroxynicotine; 2,6-Dihydroxypyridine; Nicotinamide-beta-riboside; 2,3,6-Trihydroxypyridine; (2R,3S)-2,3-Dimethylmalate; Quinolinate; 6-Oxo-1,4,5,6-tetrahydronicotinate; Nicotinurate; Iminoaspartate; Nicotinate D-ribonucleoside; N1-Methyl-2-pyridone-5-carboxamide; N1-Methyl-4-pyridone-5-carboxamide; 1-Methylpyrrolinium; 2,6-Dihydroxynicotinate; 2,6-Dihydroxypseudooxynicotine; 4-Methylaminobutyrate; 2,6-Dihydroxy-N-methylmyosmine; Blue pigment; 2-Formylglutarate; (R)-Nicotine; (S)-2-(Hydroxymethyl)glutarate; N-Formylmaleamic acid; 4-Oxo-1-(3-pyridyl)-1-butanone; 3-Succinoylpyridine; 6-Hydroxy-3-succinoylpyridine; Pseudooxynicotine; 3,3'-Bipyridine-2,2',5,5',6,6'-hexol; N-Methylmyosmine; 5-(6-Hydroxypyridin-3-yl)-1-methyl-3,4-dihydro-2H-pyrrol-1-ium

Modules complete in this genome
Nicotinate degradation, nicotinate => fumarate (M00622)

Related pathways
Citrate cycle (TCA cycle); Alanine, aspartate and glutamate metabolism; Tryptophan metabolism; Pyruvate metabolism; C5-Branched dibasic acid metabolism
